Kinesins

Organism: Sus scrofa
Source: Reactome R-SSC-983189; GO: microtubule-based movement (GO:0007018)

Inferred computationally, by protein orthology, from the curated human pathway; names of forms and residue numbers follow that pathway's proteins.

PMID: 19851335, 20930137, 18626067, 15479732

Parent pathway: Factors involved in megakaryocyte development and platelet production

Steps in order:

Reaction 1: Kinesin-3 is a dimer
Equation: 2 Kinesin-3 monomers => Kinesin-3 dimers
Takes place in: cytosol
Where:
  Kinesin-3 monomers = any of KIF3A, KIF3B
  Kinesin-3 dimers = any of KIF3A dimer, KIF3B dimer
  KIF3A dimer = complex of 2 KIF3A
  KIF3B dimer = complex of 2 KIF3B
PMID: 19338388, 9548721, 7539720, 7528108
Followed by: step 8

Reaction 2: Chromokinesins form dimers
Equation: 2 Chromokinesin monomers => Chromokinesin dimers
Takes place in: cytosol
Where:
  Chromokinesin monomers = any of KIF4, KIF22
  KIF4 = any of KIF4A, KIF4B (KIF4A)
  Chromokinesin dimers = any of Kinesin-10, Kinesin-4 homodimers
  Kinesin-10 = complex of 2 KIF22
  Kinesin-4 homodimers = any of KIF4A homodimer, KIF4B homodimer
  KIF4A homodimer = complex of 2 KIF4A
  KIF4B homodimer = complex of 2 KIF4B (KIF4A)
PMID: 7929562, 8599929, 15946846, 15326200, 12606572
Followed by: step 8

Reaction 3: Kinesin-6 and RACGAP1 form the heterotetrameric complex centralspindlin
Equation: 2 RACGAP1 + 2 Kinesin-6 => Centralspindlin
Takes place in: cytosol
Where:
  Kinesin-6 = any of KIF23, KIF20A
  Centralspindlin = complex of 2 RACGAP1, 2 Kinesin-6
PMID: 11782313, 1406973
Followed by: step 8

Reaction 4: Kinesin-13 is a dimer
Equation: 2 Kinesin-13 monomers => Kinesin-13 dimers
Takes place in: cytosol
Where:
  Kinesin-13 monomers = any of KIF2B, KIF2A, KIF2C
  Kinesin-13 dimers = any of KIF2A dimer, KIF2B dimer, MCAK dimer
  KIF2A dimer = complex of 2 KIF2A
  KIF2B dimer = complex of 2 KIF2B
  MCAK dimer = complex of 2 KIF2C
PMID: 7822426, 9989498, 17538014
Followed by: step 8

Reaction 5: Kinesin-1 is a heterotetramer
Equation: 2 KLC1,KLC2,KLC3,KLC4 + 2 Kinesin-1 heavy chain => Kinesin-1
Takes place in: cytosol
Where:
  KLC1,KLC2,KLC3,KLC4 = any of KLC1, KLC2, KLC3, KLC4
  Kinesin-1 heavy chain = any of KIF5A, KIF5B
  Kinesin-1 = complex of 2 KLC1,KLC2,KLC3,KLC4, 2 Kinesin-1 heavy chain
PMID: 3130248, 3134048, 20547877, 1607388
Followed by: step 8

Reaction 6: Kinesin-5 is a homotetramer
Equation: 4 KIF11 => Kinesin-5 homotetramer
Takes place in: cytosol
Where:
  Kinesin-5 homotetramer = complex of 4 KIF11
PMID: 15875026, 8548803, 17846176, 8083185
Followed by: step 8

Reaction 7: Kinesin-7 is a dimer
Equation: 2 CENPE => CENP-E dimer
Takes place in: cytosol
Where:
  CENP-E dimer = complex of 2 CENPE
PMID: 8743943, 2022189, 18342609, 12361599
Followed by: step 8

Reaction 8: Kinesins bind microtubules
Equation: Microtubule + Kinesins => Kinesins:microtubule
Takes place in: cytosol
Where:
  Microtubule = complex of 13 Microtubule protofilament
  Kinesins = any of Kinesin-1, Kinesin-2, Kinesin-3 dimers, Chromokinesin dimers, Kinesin-5 homotetramer, Centralspindlin, KIF18A dimer, CENP-E dimer, KIF26A, KIF15 dimer, Kinesin-13 dimers, KIF1C, KIF1A, KIF26B, KIF12, KIF16B, KIF18B, KIF19, KIF1B, KIF20B, KIF21A, F1SBY7, KIF27, KIFC2, KIF9 dimer, Kinesin-14
  Kinesin-2 = complex of KIF3A partners, KIF3A, KIFAP3
  KIF3A partners = any of KIF3B, KIF3C
  KIF18A dimer = complex of 2 KIF18A
  KIF15 dimer = complex of 2 KIF15
  KIF9 dimer = complex of 2 KIF9
  Kinesin-14 = complex of 2 KIFC1
  Kinesins:microtubule = complex of Microtubule, Kinesins
PMID: 7929562, 8606780, 2522352, 19116309, 20018897, 15326200, 1607388, 10872464, 16262723, 2521221, 8606779
Followed by: step 9

Reaction 9: Kinesins move along microtubules consuming ATP
Equation: ATP + Kinesins:microtubule => ADP + Kinesins:microtubule
Takes place in: cytosol
PMID: 12368902, 10617199, 8602245, 20160108, 20018897, 2142332, 10872464

Genes (38): CENPE, F1SBY7, KIF11, KIF12, KIF15, KIF16B, KIF18A, KIF18B, KIF19, KIF1A, KIF1B, KIF1C, KIF20A, KIF20B, KIF21A, KIF22, KIF23, KIF26A, KIF26B, KIF27, KIF2A, KIF2B, KIF2C, KIF3A, KIF3B, KIF3C, KIF4A, KIF5A, KIF5B, KIF9, KIFAP3, KIFC1, KIFC2, KLC1, KLC2, KLC3, KLC4, RACGAP1